# Protein homeostasis > protein quality control > ribosome-associated chaperone activities

Organism: Trifolium pratense
Source: MapMan bin assignment (PLAZA 5.0)

Protein homeostasis > protein quality control > ribosome-associated chaperone activities > NAC chaperone heterodimer (8):
TPR.G33389, TPR.G35949, TPR.G8957, TPR.G35948, TPR.G3875, TPR.G33407, TPR.G30503, TPR.G40322

Protein homeostasis > protein quality control > ribosome-associated chaperone activities > co-chaperone (Jjj1) (1):
TPR.G2055

Protein homeostasis > protein quality control > ribosome-associated chaperone activities > co-chaperone (ZRF) (1):
- TPR.G38085

Identifier: 19.1.2
Parent bin: Protein homeostasis > protein quality control
Child terms with annotated genes: Protein homeostasis > protein quality control > ribosome-associated chaperone activities > NAC chaperone heterodimer (8); Protein homeostasis > protein quality control > ribosome-associated chaperone activities > co-chaperone (Jjj1) (1); Protein homeostasis > protein quality control > ribosome-associated chaperone activities > co-chaperone (ZRF) (1)
